Protoporphyrin-IX biosynthesis in Nocardia huaxiensis

Class: Porphyrin-containing compound metabolism. Proteins placed by automatic annotation (unreviewed entries).

Sub-pathway: 5-aminolevulinate from L-glutamyl-tRNA(Glu)
Step 1 of 2: glutamyl-tRNA reductase (EC 1.2.1.70). Genes: hemA (H0264_08390, A0A7D6ZJP1)
  (S)-4-amino-5-oxopentanoate + tRNA(Glu) + NADP(+) = L-glutamyl-tRNA(Glu) + NADPH + H(+) [RHEA:12344]
Step 2 of 2: glutamate-1-semialdehyde 2,1-aminomutase (EC 5.4.3.8). Genes: hemL (H0264_08470, A0A7D6VDZ4)
  (S)-4-amino-5-oxopentanoate = 5-aminolevulinate [RHEA:14265]

Sub-pathway: coproporphyrinogen-III from 5-aminolevulinate
Step 1 of 4: porphobilinogen synthase (EC 4.2.1.24). Genes: hemB (H0264_08445, A0A7D6ZFD8)
  2 5-aminolevulinate = porphobilinogen + 2 H2O + H(+) [RHEA:24064]
Step 4 of 4: uroporphyrinogen decarboxylase (EC 4.1.1.37). Genes: hemE (H0264_29350, A0A7D6ZUX5)
  uroporphyrinogen III + 4 H(+) = coproporphyrinogen III + 4 CO2 [RHEA:19865]
